Coenzyme metabolism > tetrapyrrol biosynthesis > 5-aminolevulinic acid formation > glutamyl-tRNA reductase regulation > regulatory factor (GluTRBP)
Allium sativum, MapMan bin assignment (PLAZA 5.0)

Identifier: 7.12.1.3.2
Parent bin: Coenzyme metabolism > tetrapyrrol biosynthesis > 5-aminolevulinic acid formation > glutamyl-tRNA reductase regulation

Genes assigned to this bin (1):
- Asa4G00447
